Pathway: Degradation of flavonoids - Vibrio natriegens
KEGG pathway vna00946
Organism: Vibrio natriegens (Prokaryotes > Bacteria > other Gammaproteobacteria > Vibrio)
Projected from a reference pathway through KEGG orthologs, so not all of it need apply to this organism.
Only part of this genome's gene assignments is listed here.
Class: Metabolism > Biosynthesis of other secondary metabolites

## Reactions
  Daidzin => Daidzein. Daidzin + H2O <=> Daidzein + beta-D-Glucose (R13051, EC 3.2.1.21). Catalysed by beta-glucosidase: PN96_22865.
  Genistin => Genistein. Genistin + H2O <=> Genistein + beta-D-Glucose (R13052, EC 3.2.1.21). Catalysed by beta-glucosidase: PN96_22865.
  Isoquercitrin => Quercetin. Isoquercitrin + H2O <=> Quercetin + beta-D-Glucose (R13065, EC 3.2.1.21). Catalysed by beta-glucosidase: PN96_22865.
  Naringenin 7-O-beta-D-glucoside => Naringenin. Naringenin 7-O-beta-D-glucoside + H2O <=> Naringenin + beta-D-Glucose (R13081, EC 3.2.1.21). Catalysed by beta-glucosidase: PN96_22865.
